# One carbon pool by folate - Sneathia vaginalis
KEGG pathway sns00670
Organism: Sneathia vaginalis (Prokaryotes > Bacteria > Fusobacteriota > Sneathia)
The steps and any description are KEGG's general ones. This genome's genes are matched to them by orthology.
Class: Metabolism > Metabolism of cofactors and vitamins

## C1-unit interconversion, prokaryotes (module M00140, partly present)
(1) Tetrahydrofolate <=> 5,10-Methylenetetrahydrofolate. Reaction R00945. No gene is listed for this step.
(2) 5,10-Methylenetetrahydrofolate <=> 5,10-Methenyltetrahydrofolate. 5,10-Methylenetetrahydrofolate + NADP+ <=> 5,10-Methenyltetrahydrofolate + NADPH (R01220, EC 1.5.1.5). Catalysed by methylenetetrahydrofolate dehydrogenase (NADP+) / methenyltetrahydrofolate cyclohydrolase: VC03_03570.
(3) 5,10-Methenyltetrahydrofolate <=> 10-Formyltetrahydrofolate. 5,10-Methenyltetrahydrofolate + H2O <=> 10-Formyltetrahydrofolate + H+ (R01655, EC 3.5.4.9). Catalysed by methylenetetrahydrofolate dehydrogenase (NADP+) / methenyltetrahydrofolate cyclohydrolase: VC03_03570.
(4) 10-Formyltetrahydrofolate <=> Tetrahydrofolate. Tetrahydrofolate + Formate + ATP <=> ADP + Orthophosphate + 10-Formyltetrahydrofolate (R00943, EC 6.3.4.3). Catalysed by formate--tetrahydrofolate ligase: VC03_00800.

## Further reactions
5,10-Methylenetetrahydrofolate <=> Dihydrofolate. dUMP + 5,10-Methylenetetrahydrofolate <=> Dihydrofolate + dTMP (R02101, EC 2.1.1.45). Catalysed by thymidylate synthase: VC03_03565.
Dihydrofolate <=> Tetrahydrofolate. Tetrahydrofolate + NAD+ <=> Dihydrofolate + NADH + H+ (R00936, EC 1.5.1.3). Catalysed by dihydrofolate reductase: VC03_01380.
Dihydrofolate <=> Tetrahydrofolate. Tetrahydrofolate + NADP+ <=> Dihydrofolate + NADPH + H+ (R00939, EC 1.5.1.3). Catalysed by dihydrofolate reductase: VC03_01380.
10-Formyltetrahydrofolate => Tetrahydrofolate. L-Methionyl-tRNA + 10-Formyltetrahydrofolate <=> Tetrahydrofolate + N-Formylmethionyl-tRNA (R03940, EC 2.1.2.9). Catalysed by methionyl-tRNA formyltransferase: VC03_06285.
Folate => Tetrahydrofolate. Tetrahydrofolate + 2 NAD+ <=> Folate + 2 NADH + 2 H+ (R00937, EC 1.5.1.3). Catalysed by dihydrofolate reductase: VC03_01380.
Folate => Tetrahydrofolate. Tetrahydrofolate + 2 NADP+ <=> Folate + 2 NADPH + 2 H+ (R00940, EC 1.5.1.3). Catalysed by dihydrofolate reductase: VC03_01380.
Folate <=> Dihydrofolate. Dihydrofolate + NAD+ <=> Folate + NADH + H+ (R02235, EC 1.5.1.3). Catalysed by dihydrofolate reductase: VC03_01380.
Folate <=> Dihydrofolate. Dihydrofolate + NADP+ <=> Folate + NADPH + H+ (R02236, EC 1.5.1.3). Catalysed by dihydrofolate reductase: VC03_01380.
